EMBL GEMs Nitrosomonas eutropha C91: Pyrimidine metabolism
Organism: Nitrosomonas eutropha C91
5 reactions and 4 genes.
The model file names no subsystems; reactions are grouped by the subsystem or pathway that their identifiers have in BiGG, VMH, KEGG or MetaCyc, so a group may be only a fragment of its pathway.

reaction | equation | compartment | EC | gene rule | PMID
DCMP deaminase | DCMP + H+ + H2O <-> DUMP + Ammonium | cytosol | 3.5.4.12 | WP_011633318.1 | -
DCTP deaminase | CTP + H+ + H2O -> Ammonium + UTP | cytosol | 3.5.4.13 | WP_011634957.1 | -
Nucleoside-triphosphatase (UTP) | H2O + UTP -> H+ + Phosphate + UDP | cytosol | 3.6.1.5 | WP_011630657.1 | -
ITP:cytidine 5'-phosphotransferase | Cytidine + ITP -> CMP + H+ + IDP | cytosol | 2.7.1.48 | - | -
Pyruvate kinase(5) | H+ + IDP + Phosphoenolpyruvate -> ITP + Pyruvate | cytosol | 2.7.1.40 | WP_011634063.1 | -